Gut microbiome atlas model msp_0758, a genome-scale metabolic model of unclassified Lachnospiraceae (metagenomic species pangenome msp_0758): subsystems with one or two reactions
The model file names no subsystems; reactions are grouped by the subsystem or pathway that their identifiers have in BiGG, VMH, KEGG or MetaCyc, so a group may be only a fragment of its pathway.

(aminomethyl)phosphonate degradation
1. Pyrophosphate phosphohydrolase, EC 3.6.1.1
   H2O + PPi -> 2 Phosphate + 2 H+  (cytosol)

pyruvate fermentation to acetate and lactate I
1. pyruvate:NAD+ 2-oxidoreductase (CoA-acetylating), EC 1.2.4.1, 1.8.1.4, 2.3.1.12, 1.2.1.51
   NAD + CoA + Pyruvate -> NADH + CO2 + Acetyl-CoA  (cytosol)

Taurine and hypotaurine metabolism
1. Acetyl-CoA:orthophosphate acetyltransferase, EC 2.3.1.8
   Phosphate + Acetyl-CoA + H+ <-> CoA + Acetylphosphate  (cytosol)
2. ATP:acetate phosphotransferase, EC 2.7.2.1, 2.7.2.15
   ADP + Acetylphosphate -> ATP + Acetate + H+  (cytosol)

superoxide radicals degradation
1. Superoxide:superoxide oxidoreductase, EC 1.15.1.1
   2 O2- -> O2 + H2O2  (cytosol)

D-Alanine metabolism
1. L-Alanine racemase, EC 5.1.1.1
   L-Alanine <-> D-Alanine  (cytosol)
2. D-AlanineD-Alanine ligase (ADP-forming), EC 6.3.2.4
   ATP + 2 D-Alanine -> ADP + Phosphate + H+ + Ala-Ala  (cytosol)

Synthesis and degradation of ketone bodies
1. (S)-3-Hydroxy-3-methylglutaryl-CoA acetoacetate-lyase, EC 4.1.3.4
   HMG-CoA <-> Acetyl-CoA + Acetoacetate  (cytosol)
2. Succinyl-CoA:3-oxo-acid CoA-transferase, EC 2.8.3.5
   Succinyl-CoA + Acetoacetate <-> Succinate + Acetoacetyl-CoA  (cytosol)

superpathway of chorismate metabolism
1. GTP 7,8-8,9-dihydrolase, EC 3.5.4.16
   H2O + GTP -> Formate + H+ + 7,8-Dihydroneopterin 3'-triphosphate  (cytosol)

S-methyl-5-thio-alpha-D-ribose 1-phosphate degradation II
1. O-Acetyl-L-homoserine acetate-lyase (adding methanethiol), EC 2.5.1.49, 4.2.99.10
   MTTL + O-Acetyl-L-homoserine -> Acetate + L-Methionine + H+  (cytosol)

Carbon fixation in photosynthetic organisms
1. D-Fructose 6-phosphate:D-glyceraldehyde-3-phosphate glycolaldehyde, EC 2.2.1.1
   D-fructose-6-phosphate + Glyceraldehyde3-phosphate <-> D-Xylulose5-phosphate + D-Erythrose4-phosphate  (cytosol)
2. Sedoheptulose 1,7-bisphosphate D-glyceraldehyde-3-phosphate-lyase, EC 4.1.2.13
   Sedoheptulose 1,7-bisphosphate <-> Glycerone-phosphate + D-Erythrose4-phosphate  (cytosol)

Fatty acid elongation
1. Acetyl-CoA:acetyl-CoA C-acetyltransferase, EC 2.3.1.9, 2.3.1.16
   CoA + 3-Oxohexanoyl-CoA -> Acetyl-CoA + Butyryl-CoA  (cytosol)

Inositol phosphate metabolism
1. myo-Inositol 1-phosphate phosphahydrolase, EC 3.1.3.25
   H2O + Inositol 1-phosphate -> Phosphate + H+ + L-Inositol  (cytosol)
2. myo-Inositol 4-phosphate phosphahydrolase, EC 3.1.3.25
   H2O + Inositol 4-phosphate -> Phosphate + H+ + L-Inositol  (cytosol)

Toluene degradation
1. 4-hydroxybenzaldehyde:NAD+ oxidoreductase, EC 1.2.1.28, 1.2.1.64, 1.2.1.67
   H2O + NAD + p-Hydroxybenzaldehyde -> NADH + 2 H+ + 4-Hydroxybenzoate  (cytosol)

4-hydroxyphenylacetate degradation
1. 4-hydroxy-2-oxo-heptandioate succinate semialdehyde-lyase, EC 4.1.2.-
   4-Hydroxy-2-ketopimelate <-> Pyruvate + 4-Oxobutanoate  (cytosol)

Tyrosine metabolism
1. rxn01203, EC 4.1.2.-
   2,4-Dihydroxyhept-2-enedioate -> Pyruvate + 4-Oxobutanoate  (cytosol)
2. 3,4-Dihydroxyphenylethyleneglycol:NAD+ oxidoreductase, EC 1.1.1.1
   NADH + H+ + 3,4-Dihydroxymandelaldehyde -> NAD + 3,4-Dihydroxyphenylethyleneglycol  (cytosol)

L-idonate degradation
1. D-Gluconate:NAD+ 5-oxidoreductase, EC 1.1.1.69
   NADH + H+ + 5-Dehydrogluconate -> NAD + GLCN  (cytosol)
2. D-Gluconate:NADP+ 5-oxidoreductase, EC 1.1.1.69
   NADPH + H+ + 5-Dehydrogluconate -> NADP + GLCN  (cytosol)

sedoheptulose bisphosphate bypass
1. ATP:Sedoheptulose 7-phosphate 1-phosphotransferase, EC 2.7.1.11
   ATP + Sedoheptulose7-phosphate -> ADP + Sedoheptulose 1,7-bisphosphate  (cytosol)

L-lysine biosynthesis I
1. L-Aspartate-4-semialdehyde hydro-lyase (adding pyruvate and, EC 4.2.1.52
   Pyruvate + L-Aspartate4-semialdehyde -> 2 H2O + H+ + Dihydrodipicolinate  (cytosol)

Tryptophan metabolism
1. Indole-3-acetaldehyde:NAD+ oxidoreductase, EC 1.2.1.3
   H2O + NAD + Indoleacetaldehyde -> NADH + 2 H+ + Indoleacetate  (cytosol)
2. 5-Hydroxyindoleacetaldehyde:NAD+ oxidoreductase, EC 1.2.1.3
   H2O + NAD + 5-Hydroxyindoleacetaldehyde -> NADH + 2 H+ + 5-Hydroxyindoleacetate  (cytosol)

Aminobenzoate degradation
1. 4-Nitrophenyl phosphate phosphohydrolase, EC 3.1.3.1, 3.1.3.2, 3.1.3.41
   H2O + 4-Nitrophenyl phosphate -> Phosphate + H+ + PNP  (cytosol)

methylglyoxal degradation VI
1. (R)-Propane-1,2-diol:NAD+ oxidoreductase, EC 1.1.1.77
   NADH + H+ + D-Lactaldehyde -> NAD + (R)-1,2-Propanediol  (cytosol)

superpathway of seleno-compound metabolism
1. O3-Acetyl-L-serine acetate-lyase (adding hydrogen sulfide), EC 2.5.1.47
   O-Acetyl-L-serine + Selenide <-> Acetate + H+ + Selenocysteine  (cytosol)

D-Arginine and D-ornithine metabolism
1. D-threo-2,4-diaminopentanoate:NADP+ oxidoreductase(phosphorylating), EC 1.2.1.12, 1.4.1.12
   H2O + NADP + 2,4-Diaminopentanoate <-> NADPH + NH3 + H+ + 2-Amino-4-oxopentanoate  (cytosol)

enterobacterial common antigen biosynthesis
1. dTDP-4-amino-4,6-dideoxy-D-galactose:2-oxoglutarate aminotransferase, EC 2.6.1.59, 2.6.1.33
   2-Oxoglutarate + dTDP-4-amino-4,6-dideoxy-D-galactose -> L-Glutamate + dTDP-4-oxo-6-deoxy-D-glucose  (cytosol)

lactose degradation II
1. 3-Ketolactose galactohydrolase, EC 3.2.1.23
   H2O + 3-Ketolactose -> beta-D-Glucose + 3-Keto-beta-D-galactose  (cytosol)

Chlorocyclohexane and chlorobenzene degradation
1. Chloroacetic acid halidohydrolase, EC 3.8.1.2, 3.8.1.3
   H2O + Chloroacetic acid <-> H+ + Cl- + Glycolate  (cytosol)

Styrene degradation
1. rxn03798, EC 2.8.3.1
   Acetate + Lactoyl-CoA <-> Acetyl-CoA + L-Lactate  (cytosol)

acetyl-CoA fermentation to butanoate II
1. (S)-3-Hydroxybutanoyl-CoA:NADP+ oxidoreductase, EC 1.1.1.157
   NADPH + H+ + Acetoacetyl-CoA -> NADP + 3-Hydroxybutanoyl-CoA  (cytosol)

Lipopolysaccharide biosynthesis
1. sedoheptulose 7-phosphate isomerase, EC 5.-.-.-
   Sedoheptulose7-phosphate <-> D-Glycero-D-manno-heptose7-phosphate  (cytosol)

Butirosin and neomycin biosynthesis
1. FMNH2:NAD+ oxidoreductase, EC 1.5.1.29
   NADH + FMN + H+ -> NAD + FMNH2  (cytosol)
2. FMNH2:NADP+ oxidoreductase, EC 1.5.1.29
   NADPH + FMN + H+ -> NADP + FMNH2  (cytosol)

Limonene and pinene degradation
1. Aldehyde:NAD+ oxidoreductase, EC 1.2.1.3
   H2O + NAD + Perillaldehyde -> NADH + 2 H+ + Perillic acid  (cytosol)

Phenylpropanoid biosynthesis
1. S-adenosyl-L-methionine:caffeoyl-CoA 3-O-methyltransferase, EC 2.1.1.104
   S-Adenosyl-L-methionine + 5-Hydroxyferuloyl-CoA <-> S-Adenosyl-homocysteine + H+ + Sinapoyl-CoA  (cytosol)

Biosynthesis of ansamycins
1. sedoheptulose-7-phosphate:D-glyceraldehyde-3-phosphate, EC 2.2.1.1
   ribose-5-phosphate + Aminofructose 6-phosphate -> Sedoheptulose7-phosphate + Iminoerythrose 4-phosphate  (cytosol)

Naphthalene degradation
1. alcohol:NAD+ oxidoreductase, EC 1.1.1.1
   NADH + H+ + 1-Naphthaldehyde -> NAD + 1-Naphthalenemethanol  (cytosol)
2. alcohol:NAD+ oxidoreductase, EC 1.1.1.1
   NADH + H+ + 2-Naphthaldehyde -> NAD + (2-Naphthyl)methanol  (cytosol)

Caprolactam degradation
1. dicarboxylate acyl-coa dehydrogenase (c6:0), EC 1.3.99.-
   FADH2 + 5-Carboxy-2-pentenoyl-CoA -> FAD + Adipyl-CoA  (cytosol)

adenosylcobalamin biosynthesis II (aerobic)
1. S-adenosyl-L-methionine:precorrin-1 C-methyltransferase, EC 2.1.1.107
   S-Adenosyl-homocysteine + H+ + Precorrin 2 -> S-Adenosyl-L-methionine + Precorrin 1  (cytosol)
2. S-adenosyl-L-methionine:uroporphyrinogen-III C-methyltransferase, EC 2.1.1.107
   S-Adenosyl-homocysteine + H+ + Precorrin 1 -> S-Adenosyl-L-methionine + UroporphyrinogenIII  (cytosol)

S-adenosyl-L-methionine cycle I
1. S-(5-deoxy-D-ribos-5-yl)-L-homocysteine homocysteine-lyase, EC 4.4.1.21
   S-Ribosylhomocysteine -> Homocysteine + 4-5-dihydroxy-2-3-pentanedione  (cytosol)

Ether lipid metabolism
1. Acetyl-CoA:1-alkyl-sn-glycero-3-phosphate 2-O-acetyltransferase, EC 2.3.1.51
   Acyl-CoA + 1-Alkyl-sn-glycero-3-phosphate -> CoA + 2-Acyl-1-alkyl-sn-glycero-3-phosphate  (cytosol)

Glycosphingolipid biosynthesis - ganglio series
1. N-Acetyl-D-galactosaminyl-(N-acetylneuraminyl)-D-galactosyl-D-, EC 3.2.1.52
   H2O + GM2 -> N-Acetyl-D-chondrosamine + GM3  (cytosol)

Penicillin and cephalosporin biosynthesis
1. Penicillin hydrolase, EC 3.5.2.6
   H2O + Penam -> H+ + Penicilloic acid  (cytosol)

UREA CYCLE
1. rxn07456, EC 6.3.5.5
   2 ATP + NH3 + H2CO3 -> 2 ADP + Phosphate + H+ + Carbamoylphosphate  (cytosol)

vancomycin resistance I
1. D-Ala-D-Ala dipeptidase, EC 3.4.13.22, 3.4.17.14
   H2O + Ala-Ala <-> 2 D-Alanine  (cytosol)

Biosynthesis of unsaturated fatty acids
1. rxn07573, EC 1.1.1.-
   NADPH + H+ + 3-Oxostearoyl-CoA -> NADP + 3-Hydroxystearoyl-CoA  (cytosol)

Lipoic acid metabolism
1. ATP:lipoate adenylyltransferase, EC 2.7.7.63
   ATP + H+ + Lipoate <-> PPi + Lipoyl-AMP  (cytosol)
2. rxn07585, EC 2.7.7.63
   Lipoyl-AMP + Apoprotein -> AMP + H+ + Protein N6-(lipoyl)lysine  (cytosol)

superpathway of cytosolic glycolysis (plants), pyruvate dehydrogenase and TCA cycle
1. 2-Oxogluterate dehydrogenase, EC 1.2.4.2, 1.8.1.4, 2.3.1.61
   NAD + CoA + 2-Oxoglutarate -> NADH + CO2 + Succinyl-CoA  (cytosol)

superpathway of fatty acid biosynthesis II (plant)
1. enoyl-[acyl-carrier-protein] reductase (NADH) (n-C16:0), EC 1.3.1.9
   NADH + H+ + (2E)-Hexadecenoyl-[acp] -> NAD + Palmitoyl-ACP  (cytosol)
2. fatty-acyl-ACP hydrolase, EC 3.1.2.14
   H2O + Palmitoyl-ACP -> H+ + Palmitate + ACP  (cytosol)

superpathway of branched chain amino acid biosynthesis
1. ketol-acid reductoisomerase (2-Acetolactate), EC 1.1.1.86
   NADPH + H+ + 2-Aceto-2-hydroxybutanoate -> NADP + 2,3-Dihydroxy-3-methylvalerate  (cytosol)

spermine and spermidine degradation I
1. Spermidine acetyltransferase, EC 2.3.1.57
   Acetyl-CoA + Spermidine -> CoA + H+ + N1-Acetylspermidine  (cytosol)

superpathway of phospholipid biosynthesis I (bacteria)
1. stearoyl-glycerol-3-phosphate O-acyltransferase, EC 2.3.1.15
   Glycerol-3-phosphate + strcoa -> CoA + 1-octadecanoyl-sn-glycerol 3-phosphate  (cytosol)

fructoselysine and psicoselysine degradation
1. rxn11510, EC 2.7.1.-
   ATP + fructoselysine -> ADP + Fructoselysine 6-phosphate  (cytosol)

sulfide oxidation III (persulfide dioxygenase)
1. S-sulfanylglutathione:oxygen oxidoreductase, EC 1.13.11.18
   H2O + O2 + S-Sulfanylglutathione -> GSH + Sulfite  (cytosol)

ketogluconate metabolism
1. 2-dehydro-L-idonate:NADP+ 5-oxidoreductase, EC 1.1.1.274
   NADP + L-Sorbosonate <-> NADPH + H+ + 2,5-diketo-D-gluconate  (cytosol)

ATP biosynthesis
1. ATP synthase (four protons for one ATP) (periplasm), EC 3.6.3.14, 7.1.2.2
   ADP [cytosol] + Phosphate [cytosol] + 4 H+ [extracellularC] -> H2O [cytosol] + ATP [cytosol] + 3 H+ [cytosol]

L-leucine degradation I
1. 4-Methyl-2-oxopentanoate:NAD+ oxidoreductase, EC 1.2.1.25
   ADP + Phosphate + Isovaleryl-CoA -> ATP + CoA + Isovaleric acid  (cytosol)